Molybdopterin biosynthesis in Candidatus Marinarcus aquaticus

Class: Cofactor biosynthesis. Proteins placed by automatic annotation (unreviewed entries).

Member: molybdopterin synthase (EC 2.8.1.12). Genes: CRV04_08980 (A0A4Q0XNN1)
  2 [molybdopterin-synthase sulfur-carrier protein]-C-terminal-Gly-aminoethanethioate + cyclic pyranopterin phosphate + H2O = molybdopterin + 2 [molybdopterin-synthase sulfur-carrier protein]-C-terminal Gly-Gly + 2 H(+) [RHEA:26333]
Member: molybdopterin adenylyltransferase (EC 2.7.7.75). Genes: CRV04_12160 (A0A4V1LNM0)
  molybdopterin + ATP + H(+) = adenylyl-molybdopterin + diphosphate [RHEA:31331]
Member: molybdopterin molybdotransferase (EC 2.10.1.1). Genes: CRV04_04035 (A0A4Q0XRV5), CRV04_07730 (A0A4Q0XTE6)
  adenylyl-molybdopterin + molybdate = Mo-molybdopterin + AMP + H(+) [RHEA:35047]
Member: GTP 3',8-cyclase (EC 4.1.99.22). Genes: moaA (CRV04_07215, A0A4Q0XQ09)
  GTP + AH2 + S-adenosyl-L-methionine = (8S)-3',8-cyclo-7,8-dihydroguanosine 5'-triphosphate + 5'-deoxyadenosine + L-methionine + A + H(+) [RHEA:49576]
Member: cyclic pyranopterin monophosphate synthase (EC 4.6.1.17). Genes: moaC (CRV04_10255, A0A4Q0XPZ8)
  (8S)-3',8-cyclo-7,8-dihydroguanosine 5'-triphosphate = cyclic pyranopterin phosphate + diphosphate [RHEA:49580]
